Protein lipoylation via endogenous pathway in Thauera aromatica K172

Class: Protein modification. Proteins placed by automatic annotation (unreviewed entries).

Sub-pathway: protein N(6)-(lipoyl)lysine from octanoyl-[acyl-carrier-protein]
Step 1 of 2: lipoyl(octanoyl) transferase (EC 2.3.1.181). Genes: lipB (Tharo_0145, A0A2R4BIF5)
  octanoyl-[ACP] + L-lysyl-[protein] = N(6)-octanoyl-L-lysyl-[protein] + holo-[ACP] + H(+) [RHEA:17665]
Step 2 of 2: lipoyl synthase (EC 2.8.1.8). Genes: lipA (Tharo_0146, A0A2R4BIE3)
  [[Fe-S] cluster scaffold protein carrying a second [4Fe-4S](2+) cluster] + N(6)-octanoyl-L-lysyl-[protein] + 2 oxidized [2Fe-2S]-[ferredoxin] + 2 S-adenosyl-L-methionine + 4 H(+) = [[Fe-S] cluster scaffold protein] + N(6)-[(R)-dihydrolipoyl]-L-lysyl-[protein] + 4 Fe(3+) + 2 hydrogen sulfide + 2 5'-deoxyadenosine + 2 L-methionine + 2 reduced [2Fe-2S]-[ferredoxin] [RHEA:16585]
